Valine, leucine and isoleucine degradation - Pontibacillus sp. HMF3514
KEGG pathway pof00280
Organism: Pontibacillus sp. HMF3514 (Prokaryotes > Bacteria > Bacilli > Pontibacillus)
The steps and any description are KEGG's general ones. This genome's genes are matched to them by orthology.
Class: Metabolism > Amino acid metabolism

Leucine degradation, leucine => acetoacetate + acetyl-CoA (module M00036, partly present):
1) L-Leucine <=> 4-Methyl-2-oxopentanoate. L-Leucine + 2-Oxoglutarate <=> 4-Methyl-2-oxopentanoate + L-Glutamate (R01090, EC 2.6.1.42). Catalysed by branched-chain amino acid aminotransferase: GS400_06555.
2) 4-Methyl-2-oxopentanoate + Enzyme N6-(lipoyl)lysine => [Dihydrolipoyllysine-residue (2-methylpropanoyl)transferase] S-(3-methylbutanoyl)dihydrolipoyllysine. 4-Methyl-2-oxopentanoate + Thiamin diphosphate <=> 3-Methyl-1-hydroxybutyl-ThPP + CO2 (R07601, EC 1.2.4.4). Catalysed by 2-oxoisovalerate dehydrogenase E1 component subunit alpha: pdhA (GS400_11780), GS400_13035; 2-oxoisovalerate dehydrogenase E1 component subunit beta: GS400_11775, GS400_13030. Then: 3-Methyl-1-hydroxybutyl-ThPP + Enzyme N6-(lipoyl)lysine <=> [Dihydrolipoyllysine-residue (2-methylpropanoyl)transferase] S-(3-methylbutanoyl)dihydrolipoyllysine + Thiamin diphosphate (R07602, EC 1.2.4.4). Catalysed by 2-oxoisovalerate dehydrogenase E1 component subunit alpha: pdhA, GS400_13035; 2-oxoisovalerate dehydrogenase E1 component subunit beta: GS400_11775, GS400_13030.
3) [Dihydrolipoyllysine-residue (2-methylpropanoyl)transferase] S-(3-methylbutanoyl)dihydrolipoyllysine => 3-Methylbutanoyl-CoA + Enzyme N6-(dihydrolipoyl)lysine. 3-Methylbutanoyl-CoA + Enzyme N6-(dihydrolipoyl)lysine <=> CoA + [Dihydrolipoyllysine-residue (2-methylpropanoyl)transferase] S-(3-methylbutanoyl)dihydrolipoyllysine (R04097, EC 2.3.1.168). Catalysed by 2-oxoisovalerate dehydrogenase E2 component (dihydrolipoyl transacylase): GS400_11770, GS400_13025.
4) Enzyme N6-(dihydrolipoyl)lysine => Enzyme N6-(lipoyl)lysine. Enzyme N6-(dihydrolipoyl)lysine + NAD+ <=> Enzyme N6-(lipoyl)lysine + NADH + H+ (R07618, EC 1.8.1.4). Catalysed by dihydrolipoyl dehydrogenase: lpdA (GS400_08325), lpdA (GS400_11765), lpdA (GS400_13040).
5) From the product of step 3: 3-Methylbutanoyl-CoA => 3-Methylcrotonyl-CoA. 3-Methylbutanoyl-CoA + FAD <=> 3-Methylcrotonyl-CoA + FADH2 (R04095, EC 1.3.8.7). Catalysed by acyl-CoA dehydrogenase: GS400_04245.
6) 3-Methylcrotonyl-CoA => 3-Methylglutaconyl-CoA. Reaction R04138. No gene is listed for this step.
7) 3-Methylglutaconyl-CoA <=> (S)-3-Hydroxy-3-methylglutaryl-CoA. Reaction R02085. No gene is listed for this step.
8) (S)-3-Hydroxy-3-methylglutaryl-CoA => Acetoacetate. (S)-3-Hydroxy-3-methylglutaryl-CoA <=> Acetyl-CoA + Acetoacetate (R01360, EC 4.1.3.4). Catalysed by hydroxymethylglutaryl-CoA lyase: GS400_09930.

Propanoyl-CoA metabolism, propanoyl-CoA => succinyl-CoA (module M00741, partly present):
1) Propanoyl-CoA => (S)-Methylmalonyl-CoA. ATP + Propanoyl-CoA + HCO3- <=> ADP + Orthophosphate + (S)-Methylmalonyl-CoA (R01859, EC 6.4.1.3). Catalysed by propionyl-CoA carboxylase beta subunit: GS400_11720.
2) (S)-Methylmalonyl-CoA <=> (R)-Methylmalonyl-CoA. (R)-Methylmalonyl-CoA <=> (S)-Methylmalonyl-CoA (R02765, EC 5.1.99.1). Catalysed by methylmalonyl-CoA/ethylmalonyl-CoA epimerase: GS400_10195.
3) (R)-Methylmalonyl-CoA <=> Succinyl-CoA (R00833, EC 5.4.99.2). Catalysed by methylmalonyl-CoA mutase, N-terminal domain: GS400_11730; methylmalonyl-CoA mutase, C-terminal domain: mce (GS400_11725).

Further reactions:
- L-Leucine <=> 4-Methyl-2-oxopentanoate. L-Leucine + H2O + NAD+ <=> 4-Methyl-2-oxopentanoate + Ammonia + NADH + H+ (R01088, EC 1.4.1.9). Catalysed by leucine dehydrogenase: GS400_13050.
- 3-Methyl-2-oxobutanoic acid + Thiamin diphosphate => 2-Methyl-1-hydroxypropyl-ThPP. 3-Methyl-2-oxobutanoic acid + Thiamin diphosphate <=> 2-Methyl-1-hydroxypropyl-ThPP + CO2 (R07599, EC 1.2.4.4). Catalysed by 2-oxoisovalerate dehydrogenase E1 component subunit alpha: pdhA, GS400_13035; 2-oxoisovalerate dehydrogenase E1 component subunit beta: GS400_11775, GS400_13030.
- 2-Methyl-1-hydroxypropyl-ThPP + Enzyme N6-(lipoyl)lysine <=> [Dihydrolipoyllysine-residue (2-methylpropanoyl)transferase] S-(2-methylpropanoyl)dihydrolipoyllysine + Thiamin diphosphate (R07600, EC 1.2.4.4). Catalysed by 2-oxoisovalerate dehydrogenase E1 component subunit alpha: pdhA, GS400_13035; 2-oxoisovalerate dehydrogenase E1 component subunit beta: GS400_11775, GS400_13030.
- (S)-3-Methyl-2-oxopentanoic acid + Thiamin diphosphate => 2-Methyl-1-hydroxybutyl-ThPP. (S)-3-Methyl-2-oxopentanoic acid + Thiamin diphosphate <=> 2-Methyl-1-hydroxybutyl-ThPP + CO2 (R07603, EC 1.2.4.4). Catalysed by 2-oxoisovalerate dehydrogenase E1 component subunit alpha: pdhA, GS400_13035; 2-oxoisovalerate dehydrogenase E1 component subunit beta: GS400_11775, GS400_13030.
- Enzyme N6-(lipoyl)lysine + 2-Methyl-1-hydroxybutyl-ThPP => [Dihydrolipoyllysine-residue (2-methylpropanoyl)transferase] S-(2-methylbutanoyl)dihydrolipoyllysine + Thiamin diphosphate. 2-Methyl-1-hydroxybutyl-ThPP + Enzyme N6-(lipoyl)lysine <=> [Dihydrolipoyllysine-residue (2-methylpropanoyl)transferase] S-(2-methylbutanoyl)dihydrolipoyllysine + Thiamin diphosphate (R07604, EC 1.2.4.4). Catalysed by 2-oxoisovalerate dehydrogenase E1 component subunit alpha: pdhA, GS400_13035; 2-oxoisovalerate dehydrogenase E1 component subunit beta: GS400_11775, GS400_13030.
- [Dihydrolipoyllysine-residue (2-methylpropanoyl)transferase] S-(2-methylbutanoyl)dihydrolipoyllysine => (S)-2-Methylbutanoyl-CoA + Enzyme N6-(dihydrolipoyl)lysine. (S)-2-Methylbutanoyl-CoA + Enzyme N6-(dihydrolipoyl)lysine <=> CoA + [Dihydrolipoyllysine-residue (2-methylpropanoyl)transferase] S-(2-methylbutanoyl)dihydrolipoyllysine (R03174, EC 2.3.1.168). Catalysed by 2-oxoisovalerate dehydrogenase E2 component (dihydrolipoyl transacylase): GS400_11770, GS400_13025.
- (S)-2-Methylbutanoyl-CoA => 2-Methylbut-2-enoyl-CoA. (S)-2-Methylbutanoyl-CoA + Acceptor <=> 2-Methylbut-2-enoyl-CoA + Reduced acceptor (R03172, EC 1.3.8.1, 1.3.8.7). Catalysed by butyryl-CoA dehydrogenase: GS400_18330; acyl-CoA dehydrogenase: GS400_04245.
- 2-Methylbut-2-enoyl-CoA => (2S,3S)-3-Hydroxy-2-methylbutanoyl-CoA. (2S,3S)-3-Hydroxy-2-methylbutanoyl-CoA <=> 2-Methylbut-2-enoyl-CoA + H2O (R04204, EC 4.2.1.17). Catalysed by enoyl-CoA hydratase: GS400_12180.
- 2-Methylacetoacetyl-CoA => Propanoyl-CoA + Acetyl-CoA. Propanoyl-CoA + Acetyl-CoA <=> CoA + 2-Methylacetoacetyl-CoA (R00927, EC 2.3.1.16). Catalysed by acetyl-CoA acyltransferase: GS400_04265, GS400_16115.
- Acetyl-CoA <=> Acetoacetyl-CoA. 2 Acetyl-CoA <=> CoA + Acetoacetyl-CoA (R00238, EC 2.3.1.16, 2.3.1.9). Catalysed by acetyl-CoA C-acetyltransferase: GS400_05540, GS400_18345; acetyl-CoA acyltransferase: GS400_04265, GS400_16115.
- [Dihydrolipoyllysine-residue (2-methylpropanoyl)transferase] S-(2-methylpropanoyl)dihydrolipoyllysine => 2-Methylpropanoyl-CoA + Enzyme N6-(dihydrolipoyl)lysine. 2-Methylpropanoyl-CoA + Enzyme N6-(dihydrolipoyl)lysine <=> CoA + [Dihydrolipoyllysine-residue (2-methylpropanoyl)transferase] S-(2-methylpropanoyl)dihydrolipoyllysine (R02662, EC 2.3.1.168). Catalysed by 2-oxoisovalerate dehydrogenase E2 component (dihydrolipoyl transacylase): GS400_11770, GS400_13025.
- 2-Methylpropanoyl-CoA => 2-Methylprop-2-enoyl-CoA. 2-Methylpropanoyl-CoA + Acceptor <=> 2-Methylprop-2-enoyl-CoA + Reduced acceptor (R02661, EC 1.3.8.1, 1.3.8.7). Catalysed by butyryl-CoA dehydrogenase: GS400_18330; acyl-CoA dehydrogenase: GS400_04245.
- 2-Methylprop-2-enoyl-CoA => (S)-3-Hydroxyisobutyryl-CoA. 2-Methylprop-2-enoyl-CoA + H2O <=> (S)-3-Hydroxyisobutyryl-CoA (R04224, EC 4.2.1.17). Catalysed by enoyl-CoA hydratase: GS400_12180.
- (S)-Methylmalonate semialdehyde => Methylmalonate. (S)-Methylmalonate semialdehyde + NAD+ + H2O <=> Methylmalonate + NADH + H+ (R03869, EC 1.2.1.3). Catalysed by aldehyde dehydrogenase (NAD+): GS400_07430, GS400_11555.
- 3-Methylcrotonyl-CoA <=> 3-Hydroxyisovaleryl-CoA. 3-Hydroxyisovaleryl-CoA <=> 3-Methylcrotonyl-CoA + H2O (R04137, EC 4.2.1.17). Catalysed by enoyl-CoA hydratase: GS400_12180.
- Acetoacetate <=> Acetoacetyl-CoA. Succinyl-CoA + Acetoacetate <=> Succinate + Acetoacetyl-CoA (R00410, EC 2.8.3.5). Catalysed by 3-oxoacid CoA-transferase subunit A: GS400_19630; 3-oxoacid CoA-transferase subunit B: GS400_19625.
- L-Valine <=> 3-Methyl-2-oxobutanoic acid. L-Valine + 2-Oxoglutarate <=> 3-Methyl-2-oxobutanoic acid + L-Glutamate (R01214, EC 2.6.1.42). Catalysed by branched-chain amino acid aminotransferase: GS400_06555.
- L-Valine <=> 3-Methyl-2-oxobutanoic acid. L-Valine + H2O + NAD+ <=> 3-Methyl-2-oxobutanoic acid + Ammonia + NADH + H+ (R01434, EC 1.4.1.9). Catalysed by leucine dehydrogenase: GS400_13050.
- 2-Methyl-3-oxopropanoate => Propanoyl-CoA. 2-Methyl-3-oxopropanoate + CoA + NAD+ <=> Propanoyl-CoA + CO2 + NADH + H+ (R00922, EC 1.2.1.27). Catalysed by malonate-semialdehyde dehydrogenase (acetylating) / methylmalonate-semialdehyde dehydrogenase: mmsA (GS400_06465).
- L-Isoleucine <=> (S)-3-Methyl-2-oxopentanoic acid. L-Isoleucine + 2-Oxoglutarate <=> (S)-3-Methyl-2-oxopentanoic acid + L-Glutamate (R02199, EC 2.6.1.42). Catalysed by branched-chain amino acid aminotransferase: GS400_06555.
